One subsystem of EMBL GEMs Clostridium oryzae DSM 28571, a genome-scale metabolic model of Clostridium oryzae DSM 28571: 104 reactions and 36 genes.
The model file names no subsystems; reactions are grouped by the subsystem or pathway that their identifiers have in BiGG, VMH, KEGG or MetaCyc, so a group may be only a fragment of its pathway.

1. 1,2 diacylglycerol transport via flipping (periplasm to cytoplasm, n-C12:0)
   1,2-Diacyl-sn-glycerol (didodecanoyl, n-C12:0) [periplasm] → 1,2-Diacyl-sn-glycerol (didodecanoyl, n-C12:0) [cytosol]

2. 1,2 diacylglycerol transport via flipping (periplasm to cytoplasm, n-C14:0)
   1,2-Diacyl-sn-glycerol (ditetradecanoyl, n-C14:0) [periplasm] → 1,2-Diacyl-sn-glycerol (ditetradecanoyl, n-C14:0) [cytosol]

3. 1,2 diacylglycerol transport via flipping (periplasm to cytoplasm, n-C14:1)
   1,2-Diacyl-sn-glycerol (ditetradec-7-enoyl, n-C14:1) [periplasm] → 1,2-Diacyl-sn-glycerol (ditetradec-7-enoyl, n-C14:1) [cytosol]

4. 1,2 diacylglycerol transport via flipping (periplasm to cytoplasm, n-C16:0)
   1,2-Diacyl-sn-glycerol (dihexadecanoyl, n-C16:0) [periplasm] → 1,2-Diacyl-sn-glycerol (dihexadecanoyl, n-C16:0) [cytosol]

5. 1,2 diacylglycerol transport via flipping (periplasm to cytoplasm, n-C16:1)
   1,2-Diacyl-sn-glycerol (dihexadec-9-enoyl, n-C16:1) [periplasm] → 1,2-Diacyl-sn-glycerol (dihexadec-9-enoyl, n-C16:1) [cytosol]

6. 1,2 diacylglycerol transport via flipping (periplasm to cytoplasm, n-C18:0)
   1,2-Diacyl-sn-glycerol (dioctadecanoyl, n-C18:0) [periplasm] → 1,2-Diacyl-sn-glycerol (dioctadecanoyl, n-C18:0) [cytosol]

7. 1,2 diacylglycerol transport via flipping (periplasm to cytoplasm, n-C18:1)
   1,2-Diacyl-sn-glycerol (dioctadec-11-enoyl, n-C18:1) [periplasm] → 1,2-Diacyl-sn-glycerol (dioctadec-11-enoyl, n-C18:1) [cytosol]

8. 2-Acyl-sn-glycero-3-phosphoethanolamine (n-C12:0) transporter via facilitated diffusion (periplasm)
   2-Acyl-sn-glycero-3-phosphoethanolamine (n-C12:0) [periplasm] → 2-Acyl-sn-glycero-3-phosphoethanolamine (n-C12:0) [cytosol]

9. 2-Acyl-sn-glycero-3-phosphoethanolamine (n-C14:0) transporter via facilitated diffusion (periplasm)
   2-Acyl-sn-glycero-3-phosphoethanolamine (n-C14:0) [periplasm] → 2-Acyl-sn-glycero-3-phosphoethanolamine (n-C14:0) [cytosol]

10. 2-Acyl-sn-glycero-3-phosphoethanolamine (n-C14:1) transporter via facilitated diffusion (periplasm)
   2-Acyl-sn-glycero-3-phosphoethanolamine (n-C14:1) [periplasm] → 2-Acyl-sn-glycero-3-phosphoethanolamine (n-C14:1) [cytosol]

11. 2-Acyl-sn-glycero-3-phosphoethanolamine (n-C16:0) transporter via facilitated diffusion (periplasm)
   2-Acyl-sn-glycero-3-phosphoethanolamine (n-C16:0) [periplasm] → 2-Acyl-sn-glycero-3-phosphoethanolamine (n-C16:0) [cytosol]

12. 2-Acyl-sn-glycero-3-phosphoethanolamine (n-C16:1) transporter via facilitated diffusion (periplasm)
   2-Acyl-sn-glycero-3-phosphoethanolamine (n-C16:1) [periplasm] → 2-Acyl-sn-glycero-3-phosphoethanolamine (n-C16:1) [cytosol]

13. 2-Acyl-sn-glycero-3-phosphoethanolamine (n-C18:0) transporter via facilitated diffusion (periplasm)
   2-Acyl-sn-glycero-3-phosphoethanolamine (n-C18:0) [periplasm] → 2-Acyl-sn-glycero-3-phosphoethanolamine (n-C18:0) [cytosol]

14. 2-Acyl-sn-glycero-3-phosphoethanolamine (n-C18:1) transporter via facilitated diffusion (periplasm)
   2-Acyl-sn-glycero-3-phosphoethanolamine (n-C18:1) [periplasm] → 2-Acyl-sn-glycero-3-phosphoethanolamine (n-C18:1) [cytosol]

15. 2-Acyl-sn-glycero-3-phosphoglycerol (n-C16:0) transporter via facilitated diffusion (periplasm)
   2-Acyl-sn-glycero-3-phosphoglycerol (n-C16:0) [periplasm] → 2-Acyl-sn-glycero-3-phosphoglycerol (n-C16:0) [cytosol]

16. 4 hydroxyphenylacetate transport in via proton symport periplasm
   H+ [periplasm] + 4-Hydroxyphenylacetate [periplasm] → H+ [cytosol] + 4-Hydroxyphenylacetate [cytosol]
   Genes: WP_079422874.1

17. Adenine transport via proton symport (reversible) (periplasm)
   Adenine [periplasm] + H+ [periplasm] ⇌ Adenine [cytosol] + H+ [cytosol]
   Genes: WP_079428082.1

18. Arsenite transporter via sodium antiport (periplasm)
   Arsenite [cytosol] + Sodium [periplasm] → Sodium [cytosol] + Arsenite [periplasm]
   Genes: WP_079422980.1

19. L-asparate transport via proton symport (3 H) (periplasm)
   L-Aspartate [periplasm] + 3 H+ [periplasm] → L-Aspartate [cytosol] + 3 H+ [cytosol]
   Genes: WP_079423096.1

20. Butanol transport via proton symport (periplasm)
   H+ [periplasm] + Butanol [periplasm] ⇌ H+ [cytosol] + Butanol [cytosol]

21. Catechol transport via diffusion   periplasm
   Catechol [periplasm] ⇌ Catechol [cytosol]

22. Cellobiose transport via PEPPyr PTS
   Phosphoenolpyruvate [cytosol] + Cellobiose [extracellular space] → Pyruvate [cytosol] + 6pgg c [cytosol]
   Genes: (WP_079423281.1 and WP_079427499.1 and WP_079427501.1) or (WP_079423279.1 and WP_079423281.1 and WP_079423283.1 and WP_079427499.1 and WP_079427501.1)

23. CO2 transporter via diffusion (periplasm)
   CO2 [periplasm] ⇌ CO2 [cytosol]
   Genes: none (spontaneous)

24. Ethanol reversible transport via diffusion (periplasm)
   Ethanol [periplasm] ⇌ Ethanol [cytosol]
   Genes: none (spontaneous)

25. Iron (II) transport via ABC system (GTP) (periplasm)
   GTP [cytosol] + H2O [cytosol] + Fe2+ [periplasm] → Fe2+ [cytosol] + GDP [cytosol] + H+ [cytosol] + Phosphate [cytosol]
   Genes: WP_079422743.1

26. Iron (III) transport via ABC system (GTP) (periplasm)
   GTP [cytosol] + H2O [cytosol] + Fe3+ [periplasm] → Fe3+ [cytosol] + GDP [cytosol] + H+ [cytosol] + Phosphate [cytosol]
   Genes: WP_079422743.1

27. Enterochelin transport (secretion)
   Enterochelin [cytosol] + H+ [periplasm] → H+ [cytosol] + Enterochelin [periplasm]
   Genes: WP_079426311.1

28. Fructoselysine transport via proton symport (periplasm)
   Fructoselysine [periplasm] + H+ [periplasm] → Fructoselysine [cytosol] + H+ [cytosol]
   Genes: WP_079422876.1

29. D-fructose transport via PEP:Pyr PTS (periplasm)
   Phosphoenolpyruvate [cytosol] + D-Fructose [periplasm] → D-Fructose 1-phosphate [cytosol] + Pyruvate [cytosol]
   Genes: WP_079422940.1 and WP_079424099.1 and WP_079427933.1

30. Fumarate transport via proton symport (3 H) (periplasm)
   Fumarate [periplasm] + 3 H+ [periplasm] → Fumarate [cytosol] + 3 H+ [cytosol]
   Genes: WP_079423096.1

31. Succinate:fumarate antiporter (periplasm)
   Succinate [cytosol] + Fumarate [periplasm] ⇌ Fumarate [cytosol] + Succinate [periplasm]
   Genes: WP_079423096.1

32. Succintate transport via proton symport (3 H) (periplasm)
   3 H+ [periplasm] + Succinate [periplasm] → 3 H+ [cytosol] + Succinate [cytosol]
   Genes: WP_079423096.1

33. D-galactose transport in via proton symport (periplasm)
   D-Galactose [periplasm] + H+ [periplasm] → D-Galactose [cytosol] + H+ [cytosol]
   Genes: WP_079424742.1

34. D-galacturonate transport via proton symport, reversible (periplasm)
   D-Galacturonate [periplasm] + H+ [periplasm] ⇌ D-Galacturonate [cytosol] + H+ [cytosol]
   Genes: WP_079422315.1

35. D-glucose transport via PEP:Pyr PTS (periplasm)
   Phosphoenolpyruvate [cytosol] + D-Glucose [periplasm] → D-Glucose 6-phosphate [cytosol] + Pyruvate [cytosol]
   Genes: WP_079424099.1 and WP_079424527.1

36. D-glucose transport in via proton symport (periplasm)
   D-Glucose [periplasm] + H+ [periplasm] → D-Glucose [cytosol] + H+ [cytosol]
   Genes: WP_079424742.1

37. D-glucuronate transport via proton symport, reversible (periplasm)
   D-Glucuronate [periplasm] + H+ [periplasm] ⇌ D-Glucuronate [cytosol] + H+ [cytosol]
   Genes: WP_079422315.1

38. L-glutamate transport via proton symport, reversible (periplasm)
   L-Glutamate [periplasm] + H+ [periplasm] ⇌ L-Glutamate [cytosol] + H+ [cytosol]

39. Na+/glutamate symport (periplasm)
   L-Glutamate [periplasm] + Sodium [periplasm] → L-Glutamate [cytosol] + Sodium [cytosol]
   Genes: WP_079422932.1

40. Glycerol transport via channel (periplasm)
   Glycerol [cytosol] ⇌ Glycerol [periplasm]
   Genes: none (spontaneous)

41. H2O transport via diffusion (periplasm)
   H2O [periplasm] ⇌ H2O [cytosol]
   Genes: none (spontaneous)

42. Hydrogen transport diffusion (periplasm)
   H2 [periplasm] ⇌ H2 [cytosol]
   Genes: none (spontaneous)

43. 3-hydroxycinnamic acid transport via proton symport, reversible (periplasm)
   3-hydroxycinnamic acid [periplasm] + H+ [periplasm] ⇌ 3-hydroxycinnamic acid [cytosol] + H+ [cytosol]
   Genes: WP_079422292.1

44. 3-(3-hydroxyphenyl)propionate transport via proton symport, reversible (periplasm)
   3-(3-hydroxy-phenyl)propionate [periplasm] + H+ [periplasm] ⇌ 3-(3-hydroxy-phenyl)propionate [cytosol] + H+ [cytosol]
   Genes: WP_079422292.1

45. Lactose transport via proton aniport (periplasm)
   Lactose [cytosol] + H+ [periplasm] → H+ [cytosol] + Lactose [periplasm]
   Genes: WP_079428433.1

46. L-lysine transport out via proton antiport (cytoplasm to periplasm)
   L-Lysine [cytosol] + H+ [periplasm] → H+ [cytosol] + L-Lysine [periplasm]
   Genes: WP_079422395.1 or WP_079428663.1

47. Malate transport via proton symport (3 H) (periplasm)
   3 H+ [periplasm] + L-Malate [periplasm] → 3 H+ [cytosol] + L-Malate [cytosol]
   Genes: WP_079423096.1

48. Melibiose transport in via antiport (periplasm)
   Melibiose [cytosol] + H+ [periplasm] → H+ [cytosol] + Melibiose [periplasm]
   Genes: WP_079428433.1

49. Methanol reversible transport via diffusion (periplasm)
   Methanol [periplasm] ⇌ Methanol [cytosol]
   Genes: none (spontaneous)

50. Nitrate transport in via proton symport (periplasm)
   H+ [periplasm] + Nitrate [periplasm] → H+ [cytosol] + Nitrate [cytosol]

51. Oxalate:Formate antiporter (periplasm)
   Formate [cytosol] + Oxalate [periplasm] ⇌ Oxalate [cytosol] + Formate [periplasm]

52. Phosphatidate transport via ABC system (n-C12:0, periplasm)
   ATP [cytosol] + H2O [cytosol] + 1,2-didodecanoyl-sn-glycerol 3-phosphate [cytosol] → ADP [cytosol] + H+ [cytosol] + Phosphate [cytosol] + 1,2-didodecanoyl-sn-glycerol 3-phosphate [periplasm]
   Genes: WP_079422240.1 or WP_079422855.1 or WP_079426609.1

53. Phosphatidate transport via ABC system (n-C14:0, periplasm)
   ATP [cytosol] + H2O [cytosol] + 1,2-ditetradecanoyl-sn-glycerol 3-phosphate [cytosol] → ADP [cytosol] + H+ [cytosol] + Phosphate [cytosol] + 1,2-ditetradecanoyl-sn-glycerol 3-phosphate [periplasm]
   Genes: WP_079422240.1 or WP_079422855.1 or WP_079426609.1

54. Phosphatidate transport via ABC system (n-C16:0, periplasm)
   ATP [cytosol] + H2O [cytosol] + 1,2-dihexadecanoyl-sn-glycerol 3-phosphate [cytosol] → ADP [cytosol] + H+ [cytosol] + Phosphate [cytosol] + 1,2-dihexadecanoyl-sn-glycerol 3-phosphate [periplasm]
   Genes: WP_079422240.1 or WP_079422855.1 or WP_079426609.1

55. Phosphatidate transport via ABC system (n-C16:1, periplasm)
   ATP [cytosol] + H2O [cytosol] + 1,2-dihexadec-9-enoyl-sn-glycerol 3-phosphate [cytosol] → ADP [cytosol] + H+ [cytosol] + Phosphate [cytosol] + 1,2-dihexadec-9-enoyl-sn-glycerol 3-phosphate [periplasm]
   Genes: WP_079422240.1 or WP_079422855.1 or WP_079426609.1

56. Phosphatidate transport via ABC system (n-C18:0, periplasm)
   ATP [cytosol] + H2O [cytosol] + 1,2-dioctadecanoyl-sn-glycerol 3-phosphate [cytosol] → ADP [cytosol] + H+ [cytosol] + Phosphate [cytosol] + 1,2-dioctadecanoyl-sn-glycerol 3-phosphate [periplasm]
   Genes: WP_079422240.1 or WP_079422855.1 or WP_079426609.1

57. Phosphatidate transport via ABC system (n-C18:1, periplasm)
   ATP [cytosol] + H2O [cytosol] + 1,2-dioctadec-11-enoyl-sn-glycerol 3-phosphate [cytosol] → ADP [cytosol] + H+ [cytosol] + Phosphate [cytosol] + 1,2-dioctadec-11-enoyl-sn-glycerol 3-phosphate [periplasm]
   Genes: WP_079422240.1 or WP_079422855.1 or WP_079426609.1

58. Phenylacetic acid transport via sodium symport MSF
   Sodium [periplasm] + Phenylacetic acid [periplasm] ⇌ Sodium [cytosol] + Phenylacetic acid [cytosol]

59. Phosphatidylethanolamine transport via ABC system (n-C12:0, periplasm)
   ATP [cytosol] + H2O [cytosol] + Phosphatidylethanolamine (didodecanoyl, n-C12:0) [cytosol] → ADP [cytosol] + H+ [cytosol] + Phosphate [cytosol] + Phosphatidylethanolamine (didodecanoyl, n-C12:0) [periplasm]
   Genes: WP_079422240.1 or WP_079422855.1 or WP_079426609.1

60. Phosphatidylethanolamine transport via ABC system (n-C14:0, periplasm)
   ATP [cytosol] + H2O [cytosol] + Phosphatidylethanolamine (ditetradecanoyl, n-C14:0) [cytosol] → ADP [cytosol] + H+ [cytosol] + Phosphate [cytosol] + Phosphatidylethanolamine (ditetradecanoyl, n-C14:0) [periplasm]
   Genes: WP_079422240.1 or WP_079422855.1 or WP_079426609.1

61. Phosphatidylethanolamine transport via ABC system (n-C14:1, periplasm)
   ATP [cytosol] + H2O [cytosol] + Phosphatidylethanolamine (ditetradec-7-enoyl, n-C14:1) [cytosol] → ADP [cytosol] + H+ [cytosol] + Phosphate [cytosol] + Phosphatidylethanolamine (ditetradec-7-enoyl, n-C14:1) [periplasm]
   Genes: WP_079422240.1 or WP_079422855.1 or WP_079426609.1

62. Phosphatidylethanolamine transport via ABC system (n-C16:0, periplasm)
   ATP [cytosol] + H2O [cytosol] + Phosphatidylethanolamine (dihexadecanoyl, n-C16:0) [cytosol] → ADP [cytosol] + H+ [cytosol] + Phosphate [cytosol] + Phosphatidylethanolamine (dihexadecanoyl, n-C16:0) [periplasm]
   Genes: WP_079422240.1 or WP_079422855.1 or WP_079426609.1

63. Phosphatidylethanolamine transport via ABC system (n-C16:1, periplasm)
   ATP [cytosol] + H2O [cytosol] + Phosphatidylethanolamine (dihexadec-9enoyl, n-C16:1) [cytosol] → ADP [cytosol] + H+ [cytosol] + Phosphate [cytosol] + Phosphatidylethanolamine (dihexadec-9enoyl, n-C16:1) [periplasm]
   Genes: WP_079422240.1 or WP_079422855.1 or WP_079426609.1

64. Phosphatidylethanolamine transport via ABC system (n-C18:0, periplasm)
   ATP [cytosol] + H2O [cytosol] + Phosphatidylethanolamine (dioctadecanoyl, n-C18:0) [cytosol] → ADP [cytosol] + H+ [cytosol] + Phosphate [cytosol] + Phosphatidylethanolamine (dioctadecanoyl, n-C18:0) [periplasm]
   Genes: WP_079422240.1 or WP_079422855.1 or WP_079426609.1

65. Phosphatidylethanolamine transport via ABC system (n-C18:1, periplasm)
   ATP [cytosol] + H2O [cytosol] + Phosphatidylethanolamine (dioctadec-11-enoyl, n-C18:1) [cytosol] → ADP [cytosol] + H+ [cytosol] + Phosphate [cytosol] + Phosphatidylethanolamine (dioctadec-11-enoyl, n-C18:1) [periplasm]
   Genes: WP_079422240.1 or WP_079422855.1 or WP_079426609.1

66. Phosphatidylglycerol transport via ABC system (n-C12:0, periplasm)
   ATP [cytosol] + H2O [cytosol] + Phosphatidylglycerol (didodecanoyl, n-C12:0) [cytosol] → ADP [cytosol] + H+ [cytosol] + Phosphate [cytosol] + Phosphatidylglycerol (didodecanoyl, n-C12:0) [periplasm]
   Genes: WP_079422240.1 or WP_079422855.1 or WP_079426609.1

67. Phosphatidylglycerol transport via ABC system (n-C14:0, periplasm)
   ATP [cytosol] + H2O [cytosol] + Phosphatidylglycerol (ditetradecanoyl, n-C14:0) [cytosol] → ADP [cytosol] + H+ [cytosol] + Phosphate [cytosol] + Phosphatidylglycerol (ditetradecanoyl, n-C14:0) [periplasm]
   Genes: WP_079422240.1 or WP_079422855.1 or WP_079426609.1

68. Phosphatidylglycerol transport via ABC system (n-C14:1, periplasm)
   ATP [cytosol] + H2O [cytosol] + Phosphatidylglycerol (ditetradec-7-enoyl, n-C14:1) [cytosol] → ADP [cytosol] + H+ [cytosol] + Phosphate [cytosol] + Phosphatidylglycerol (ditetradec-7-enoyl, n-C14:1) [periplasm]
   Genes: WP_079422240.1 or WP_079422855.1 or WP_079426609.1

69. Phosphatidylglycerol transport via ABC system (n-C16:0, periplasm)
   ATP [cytosol] + H2O [cytosol] + Phosphatidylglycerol (dihexadecanoyl, n-C16:0) [cytosol] → ADP [cytosol] + H+ [cytosol] + Phosphate [cytosol] + Phosphatidylglycerol (dihexadecanoyl, n-C16:0) [periplasm]
   Genes: WP_079422240.1 or WP_079422855.1 or WP_079426609.1

70. Phosphatidylglycerol transport via ABC system (n-C16:1, periplasm)
   ATP [cytosol] + H2O [cytosol] + Phosphatidylglycerol (dihexadec-9-enoyl, n-C16:1) [cytosol] → ADP [cytosol] + H+ [cytosol] + Phosphate [cytosol] + Phosphatidylglycerol (dihexadec-9-enoyl, n-C16:1) [periplasm]
   Genes: WP_079422240.1 or WP_079422855.1 or WP_079426609.1

71. Phosphatidylglycerol transport via ABC system (n-C18:1, periplasm)
   ATP [cytosol] + H2O [cytosol] + Phosphatidylglycerol (dioctadec-11-enoyl, n-C18:1) [cytosol] → ADP [cytosol] + H+ [cytosol] + Phosphate [cytosol] + Phosphatidylglycerol (dioctadec-11-enoyl, n-C18:1) [periplasm]
   Genes: WP_079422240.1 or WP_079422855.1 or WP_079426609.1

72. Phosphatidylglycerophosphate transport via ABC system (n-C12:0, periplasm)
   ATP [cytosol] + H2O [cytosol] + Phosphatidylglycerophosphate (didodecanoyl, n-C12:0) [cytosol] → ADP [cytosol] + H+ [cytosol] + Phosphate [cytosol] + Phosphatidylglycerophosphate (didodecanoyl, n-C12:0) [periplasm]
   Genes: WP_079422240.1 or WP_079422855.1 or WP_079426609.1

73. Phosphatidylglycerophosphate transport via ABC system (n-C14:0, periplasm)
   ATP [cytosol] + H2O [cytosol] + Phosphatidylglycerophosphate (ditetradecanoyl, n-C14:0) [cytosol] → ADP [cytosol] + H+ [cytosol] + Phosphate [cytosol] + Phosphatidylglycerophosphate (ditetradecanoyl, n-C14:0) [periplasm]
   Genes: WP_079422240.1 or WP_079422855.1 or WP_079426609.1

74. Phosphatidylglycerophosphate transport via ABC system (n-C16:0, periplasm)
   ATP [cytosol] + H2O [cytosol] + Phosphatidylglycerophosphate (dihexadecanoyl, n-C16:0) [cytosol] → ADP [cytosol] + H+ [cytosol] + Phosphate [cytosol] + Phosphatidylglycerophosphate (dihexadecanoyl, n-C16:0) [periplasm]
   Genes: WP_079422240.1 or WP_079422855.1 or WP_079426609.1

75. Phosphatidylglycerophosphate transport via ABC system (n-C16:1, periplasm)
   ATP [cytosol] + H2O [cytosol] + Phosphatidylglycerophosphate (dihexadec-9-enoyl, n-C16:1) [cytosol] → ADP [cytosol] + H+ [cytosol] + Phosphate [cytosol] + Phosphatidylglycerophosphate (dihexadec-9-enoyl, n-C16:1) [periplasm]
   Genes: WP_079422240.1 or WP_079422855.1 or WP_079426609.1

76. Phosphatidylglycerophosphate transport via ABC system (n-C18:0, periplasm)
   ATP [cytosol] + H2O [cytosol] + Phosphatidylglycerophosphate (dioctadecanoyl, n-C18:0) [cytosol] → ADP [cytosol] + H+ [cytosol] + Phosphate [cytosol] + Phosphatidylglycerophosphate (dioctadecanoyl, n-C18:0) [periplasm]
   Genes: WP_079422240.1 or WP_079422855.1 or WP_079426609.1

77. Phosphatidylglycerophosphate transport via ABC system (n-C18:1, periplasm)
   ATP [cytosol] + H2O [cytosol] + Phosphatidylglycerophosphate (dioctadec-11-enoyl, n-C18:1) [cytosol] → ADP [cytosol] + H+ [cytosol] + Phosphate [cytosol] + Phosphatidylglycerophosphate (dioctadec-11-enoyl, n-C18:1) [periplasm]
   Genes: WP_079422240.1 or WP_079422855.1 or WP_079426609.1

78. Na+/Propionate symporter (periplasm)
   Sodium [periplasm] + Propionate (n-C3:0) [periplasm] → Sodium [cytosol] + Propionate (n-C3:0) [cytosol]

79. L-proline reversible transport via proton symport (periplasm)
   H+ [periplasm] + L-Proline [periplasm] ⇌ H+ [cytosol] + L-Proline [cytosol]
   Genes: WP_079422079.1

80. Psicoselysine transport via proton symport (periplasm)
   H+ [periplasm] + Psicoselysine [periplasm] → H+ [cytosol] + Psicoselysine [cytosol]
   Genes: WP_079422876.1

81. Putrescine transport via ABC system (periplasm), EC 3.6.3.31
   ATP [cytosol] + H2O [cytosol] + Putrescine [periplasm] → ADP [cytosol] + H+ [cytosol] + Phosphate [cytosol] + Putrescine [cytosol]
   Genes: WP_079427164.1

82. Putrescine/ornithine antiporter (periplasm)
   Ornithine [cytosol] + Putrescine [periplasm] ⇌ Putrescine [cytosol] + Ornithine [periplasm]
   Genes: WP_079424364.1

83. Arginine/ornithine antiporter (periplasm)
   Ornithine [cytosol] + L-Arginine [periplasm] ⇌ L-Arginine [cytosol] + Ornithine [periplasm]

84. Arginine/agmatine antiport (periplasm)
   Agmatine [cytosol] + L-Arginine [periplasm] ⇌ L-Arginine [cytosol] + Agmatine [periplasm]

85. L-arginine transport out via proton antiport (cytoplasm to periplasm)
   L-Arginine [cytosol] + H+ [periplasm] → H+ [cytosol] + L-Arginine [periplasm]
   Genes: WP_079428663.1

86. Putrescine transport in via proton symport
   H+ [periplasm] + Putrescine [periplasm] → H+ [cytosol] + Putrescine [cytosol]
   Genes: WP_079424364.1 or WP_079425037.1 or WP_079426762.1

87. D-ribose transport via ABC system (periplasm), EC 3.6.3.17
   ATP [cytosol] + H2O [cytosol] + D-Ribose [periplasm] → ADP [cytosol] + H+ [cytosol] + Phosphate [cytosol] + D-Ribose [cytosol]
   Genes: WP_079422006.1

88. L-serine reversible transport via proton symport (periplasm)
   H+ [periplasm] + L-Serine [periplasm] ⇌ H+ [cytosol] + L-Serine [cytosol]

89. L-serine via sodium symport (periplasm)
   Sodium [periplasm] + L-Serine [periplasm] → Sodium [cytosol] + L-Serine [cytosol]
   Genes: WP_079422093.1

90. D Tartrate facilitated transport periplasm
   D-tartrate [periplasm] ⇌ D-tartrate [cytosol]

91. D-tartrate transport via proton symport (3 H) (periplasm)
   3 H+ [periplasm] + D-tartrate [periplasm] → 3 H+ [cytosol] + D-tartrate [cytosol]
   Genes: WP_079423096.1

92. Taurine transport via ABC system (periplasm), EC 3.6.3.36
   ATP [cytosol] + H2O [cytosol] + Taurine [periplasm] → ADP [cytosol] + H+ [cytosol] + Phosphate [cytosol] + Taurine [cytosol]

93. L-threonine reversible transport via proton symport (periplasm)
   H+ [periplasm] + L-Threonine [periplasm] ⇌ H+ [cytosol] + L-Threonine [cytosol]

94. L-threonine  via sodium symport (periplasm)
   Sodium [periplasm] + L-Threonine [periplasm] → Sodium [cytosol] + L-Threonine [cytosol]
   Genes: WP_079422093.1

95. UHBZ1t LPAREN pp RPAREN
   H+ [periplasm] + 4-Hydroxybenzoate [periplasm] ⇌ 4-Hydroxybenzoate [cytosol] + H+ [cytosol]
   Genes: WP_079422292.1

96. L-xylulose transport in via proton symport (periplasm)
   H+ [periplasm] + L-Xylulose [periplasm] → H+ [cytosol] + L-Xylulose [cytosol]

97. L-arabinose transport via proton symport (periplasm)
   L-Arabinose [periplasm] + H+ [periplasm] ⇌ L-Arabinose [cytosol] + H+ [cytosol]
   Genes: WP_079424742.1

98. L-arabinose transport via proton antiport (periplasm)
   L-Arabinose [cytosol] + H+ [periplasm] → H+ [cytosol] + L-Arabinose [periplasm]
   Genes: WP_079428433.1

99. Arsenate reversible transport via symport (periplasm)
   H+ [periplasm] + Arsenate [periplasm] ⇌ Arsenate [cytosol] + H+ [cytosol]
   Genes: WP_079428172.1

100. Arsenate transporter via sodium antiport (periplasm)
   Arsenate [cytosol] + Sodium [periplasm] → Sodium [cytosol] + Arsenate [periplasm]
   Genes: WP_079422980.1

101. D-arabinose transport via proton symport (periplasm)
   H+ [periplasm] + D Arabinose [periplasm] → H+ [cytosol] + D Arabinose [cytosol]
   Genes: WP_079424742.1

102. D-arabinose transport via proton antiport (periplasm)
   H+ [periplasm] + D Arabinose [cytosol] → H+ [cytosol] + D Arabinose [periplasm]
   Genes: WP_079425762.1 or WP_079428433.1

103. Glutathione export via ABC system (cytoplasm to periplasm)
   ATP [cytosol] + Reduced glutathione [cytosol] + H2O [cytosol] → ADP [cytosol] + H+ [cytosol] + Phosphate [cytosol] + Reduced glutathione [periplasm]
   Genes: WP_079423396.1

104. Reduced glutathione via ABC system (periplasm)
   ATP [cytosol] + H2O [cytosol] + Reduced glutathione [periplasm] → ADP [cytosol] + Reduced glutathione [cytosol] + H+ [cytosol] + Phosphate [cytosol]

Genes: WP_079422874.1, WP_079428082.1, WP_079424742.1, WP_079428433.1, WP_079428663.1, WP_079422980.1, WP_079428172.1, WP_079423096.1, WP_079423281.1, WP_079427499.1, WP_079427501.1, WP_079423279.1, WP_079423283.1, WP_079425762.1, WP_079422743.1, WP_079426311.1, WP_079422876.1, WP_079422940.1, WP_079424099.1, WP_079427933.1, WP_079422315.1, WP_079424527.1, WP_079422932.1, WP_079423396.1, WP_079422292.1, WP_079422395.1, WP_079422240.1, WP_079422855.1, WP_079426609.1, WP_079422079.1, WP_079427164.1, WP_079424364.1, WP_079425037.1, WP_079426762.1, WP_079422006.1, WP_079422093.1

Subsystem: Transport, Inner Membrane